Glycerol fermentation in Venturia effusa

Class: Polyol metabolism. Proteins placed by automatic annotation (unreviewed entries).

Sub-pathway: glycerone phosphate from glycerol (oxidative route)
Step 2 of 2: glycerone kinase (EC 2.7.1.29); triokinase (EC 2.7.1.28). Genes: FKW77_005877 (A0A517LK99)
  dihydroxyacetone + ATP = dihydroxyacetone phosphate + ADP + H(+) [RHEA:15773]
  D-glyceraldehyde + ATP = D-glyceraldehyde 3-phosphate + ADP + H(+) [RHEA:13941]
